Organism: Edwardsiella tarda FL6-60. Proteins placed by automatic annotation (unreviewed entries).

Member: cellulose synthase (UDP-forming) (EC 2.4.1.12). Genes: ETAF_3067 (A0A0H3DXA6)
  [(1->4)-beta-D-glucosyl](n) + UDP-alpha-D-glucose = [(1->4)-beta-D-glucosyl](n+1) + UDP + H(+) [RHEA:19929]
Other members. Genes: ETAF_3064 (A0A0H3DUI7), ETAF_3066 (A0A0H3DWZ8)

Pathway: bacterial cellulose biosynthesis (glycan metabolism) in Edwardsiella tarda FL6-60.
